Organism: Enterococcus devriesei. Proteins placed by automatic annotation (unreviewed entries).

Sub-pathway: protein N(6)-(lipoyl)lysine from lipoate
Step 1 of 2: lipoate--protein ligase (EC 6.3.1.20). Genes: RV00_GL000160 (A0A1L8SZ28)
  L-lysyl-[lipoyl-carrier protein] + (R)-lipoate + ATP = N(6)-[(R)-lipoyl]-L-lysyl-[lipoyl-carrier protein] + AMP + diphosphate + H(+) [RHEA:49288]

Pathway: protein lipoylation via exogenous pathway (protein modification) in Enterococcus devriesei.
